Organism: Nocardioides marinisabuli. Proteins placed by automatic annotation (unreviewed entries).

Sub-pathway: D-glyceraldehyde 3-phosphate and glycerone phosphate from D-glucose
Step 2 of 4: glucose-6-phosphate isomerase (EC 5.3.1.9). Genes: pgi (BKA08_003391, A0A7Y9JT45)
  alpha-D-glucose 6-phosphate = beta-D-fructose 6-phosphate [RHEA:11816]
Step 3 of 4: diphosphate--fructose-6-phosphate 1-phosphotransferase (EC 2.7.1.90). Genes: pfp (BKA08_002716, A0A7Y9JSD3)
  beta-D-fructose 6-phosphate + diphosphate = beta-D-fructose 1,6-bisphosphate + phosphate + H(+) [RHEA:13613]
Step 4 of 4: fructose-bisphosphate aldolase (EC 4.1.2.13). Genes: BKA08_000925 (A0A7Y9EZ68)
  beta-D-fructose 1,6-bisphosphate = D-glyceraldehyde 3-phosphate + dihydroxyacetone phosphate [RHEA:14729]

Sub-pathway: D-glyceraldehyde 3-phosphate from glycerone phosphate
Step 1 of 1: triose-phosphate isomerase (EC 5.3.1.1). Genes: tpiA (BKA08_003396, A0A7Y9F3Y1)
  D-glyceraldehyde 3-phosphate = dihydroxyacetone phosphate [RHEA:18585]

Sub-pathway: pyruvate from D-glyceraldehyde 3-phosphate
Step 2 of 5: phosphoglycerate kinase (EC 2.7.2.3). Genes: pgk (BKA08_003397, A0A7Y9F3W9)
  (2R)-3-phosphoglycerate + ATP = (2R)-3-phospho-glyceroyl phosphate + ADP [RHEA:14801]
Step 3 of 5: phosphoglycerate mutase (2,3-diphosphoglycerate-dependent) (EC 5.4.2.11); phosphoglycerate mutase (2,3-diphosphoglycerate-independent) (EC 5.4.2.12). Genes: gpmA (BKA08_001915, A0A7Y9F154)
  (2R)-2-phosphoglycerate = (2R)-3-phosphoglycerate [RHEA:15901]
Step 4 of 5: phosphopyruvate hydratase (EC 4.2.1.11). Genes: eno (BKA08_002037, A0A7Y9F1I3)
  (2R)-2-phosphoglycerate = phosphoenolpyruvate + H2O [RHEA:10164]
Step 5 of 5: pyruvate kinase (EC 2.7.1.40). Genes: BKA08_003611 (A0A7Y9F4L7)
  pyruvate + ATP = phosphoenolpyruvate + ADP + H(+) [RHEA:18157]

Not placed at a step:
Other members. Genes: BKA08_003551 (A0A7Y9F4I0)

Pathway: glycolysis (carbohydrate degradation) in Nocardioides marinisabuli.
